Pathway: beta-Lactam resistance - Parafrankia sp. EAN1pec
KEGG pathway fre01501
Organism: Parafrankia sp. EAN1pec (Prokaryotes > Bacteria > Actinomycetota > Parafrankia)
Genes are placed on KEGG's reference pathway by orthology. The organism may not use every step.
Class: Human Diseases > Drug resistance: antimicrobial

[Interactions and regulation (reference wiring, genes placed by orthology)]
  Franean1_5276 [nagZ] indirectly inhibits Franean1_6581 [blaI].
  beta-Lactam antibiotics inhibits Franean1_5266 [mrdA] and Franean1_5104 [ftsI].
  beta-Lactam antibiotics activates Franean1_5738 [blaR1]/Franean1_6582 [blaR1].
  Franean1_5738 [blaR1]/Franean1_6582 [blaR1] inhibits Franean1_6581 [blaI].

[Genes]
  Franean1_5276: glycoside hydrolase family 3 domain protein [K01207; EC 3.2.1.52]
  Franean1_5738: peptidase M48 Ste24p [K02172]
  Franean1_6582: peptidase M48 Ste24p [K02172]
  Franean1_6581: transcriptional repressor, CopY family [K02171]
  Franean1_5266: Peptidoglycan glycosyltransferase [K05515; EC 3.4.16.4]
  Franean1_5104: Peptidoglycan glycosyltransferase [K03587; EC 3.4.16.4]
